A KEGG organism pathway
Organism: Serratia entomophila (Prokaryotes > Bacteria > Enterobacteria > Serratia)
Derived from the reference map by orthology, which does not show that the pathway is active here.
Only part of this genome's gene assignments is listed here.

## Reactions
  3-[(3aS,4S,5R,7aS)-5-Hydroxy-7a-methyl-1-oxooctahydro-1H-inden-4-yl]-3-oxopropanoyl-CoA => Acetyl-CoA + (3aS,4S,5R,7aS)-5-Hydroxy-7a-methyl-1-oxooctahydro-1H-indene-4-carboxyl-CoA. 3-[(3aS,4S,5R,7aS)-5-Hydroxy-7a-methyl-1-oxooctahydro-1H-inden-4-yl]-3-oxopropanoyl-CoA + CoA <=> (3aS,4S,5R,7aS)-5-Hydroxy-7a-methyl-1-oxooctahydro-1H-indene-4-carboxyl-CoA + Acetyl-CoA (R13479, EC 2.3.1.16). Catalysed by acetyl-CoA acyltransferase: fadI (KHA73_17020), fadA (KHA73_22055).
  9-Carboxy-6-methyl-3,7-dioxononanoyl-CoA => Acetyl-CoA + 7-Carboxy-4-methyl-5-oxoheptanoyl-CoA. 9-Carboxy-6-methyl-3,7-dioxononanoyl-CoA + CoA <=> 7-Carboxy-4-methyl-5-oxoheptanoyl-CoA + Acetyl-CoA (R13483, EC 2.3.1.16). Catalysed by acetyl-CoA acyltransferase: fadI, fadA.
  3,24-Dioxocholest-4-en-26-oyl-CoA => Propanoyl-CoA + 3-Oxochol-4-en-24-oyl-CoA. 3,24-Dioxocholest-4-en-26-oyl-CoA + CoA <=> 3-Oxochol-4-en-24-oyl-CoA + Propanoyl-CoA (R13467, EC 2.3.1.16). Catalysed by acetyl-CoA acyltransferase: fadI, fadA.
  3,22-Dioxochol-4-en-24-oyl-CoA => Acetyl-CoA + 3-Oxopregnene-20-carboxyl-CoA. 3,22-Dioxochol-4-en-24-oyl-CoA + CoA <=> 3-Oxopregnene-20-carboxyl-CoA + Acetyl-CoA (R13471, EC 2.3.1.16). Catalysed by acetyl-CoA acyltransferase: fadI, fadA.

The pathway described above: Steroid degradation - Serratia entomophila
KEGG pathway senp00984
Class: Metabolism > Xenobiotics biodegradation and metabolism
